N(7)-methylguanine-tRNA biosynthesis in Algoriphagus yeomjeoni

Class: tRNA modification. Proteins placed by automatic annotation (unreviewed entries).

Member: tRNA (guanine(46)-N(7))-methyltransferase (EC 2.1.1.33). Genes: trmB (LV83_00983, A0A327PWI3)
  guanosine(46) in tRNA + S-adenosyl-L-methionine = N(7)-methylguanosine(46) in tRNA + S-adenosyl-L-homocysteine [RHEA:42708]
